L-leucine biosynthesis in Leucothrix pacifica

Class: Amino-acid biosynthesis. Proteins placed by automatic annotation (unreviewed entries).

Sub-pathway: L-leucine from 3-methyl-2-oxobutanoate
Step 1 of 4: 2-isopropylmalate synthase (EC 2.3.3.13). Genes: leuA (DKW60_10830, A0A317CFN6), leuA (DKW60_04380, A0A317CNK3)
  3-methyl-2-oxobutanoate + acetyl-CoA + H2O = (2S)-2-isopropylmalate + CoA + H(+) [RHEA:21524]
Step 2 of 4: 3-isopropylmalate dehydratase (EC 4.2.1.33). Genes: leuC (DKW60_18975, A0A317C2P3), leuD (DKW60_18970, A0A317C3F1)
  (2R,3S)-3-isopropylmalate = (2S)-2-isopropylmalate [RHEA:32287]
Step 3 of 4: 3-isopropylmalate dehydrogenase (EC 1.1.1.85). Genes: DKW60_18960 (A0A317C946)
  (2R,3S)-3-isopropylmalate + NAD(+) = 4-methyl-2-oxopentanoate + CO2 + NADH [RHEA:32271]
Step 4 of 4: branched-chain-amino-acid transaminase (EC 2.6.1.42). Genes: DKW60_00425 (A0A317CQ50)
  L-leucine + 2-oxoglutarate = 4-methyl-2-oxopentanoate + L-glutamate [RHEA:18321]
  L-valine + 2-oxoglutarate = 3-methyl-2-oxobutanoate + L-glutamate [RHEA:24813]
  L-isoleucine + 2-oxoglutarate = (S)-3-methyl-2-oxopentanoate + L-glutamate [RHEA:24801]

Not placed at a step:
Other members. Genes: DKW60_18965 (A0A317C3X0)
